MapMan bin: Chromatin organisation > post-translational histone modification > histone arginine methylation > histone methylase (PRMT1)
Species: Allium sativum
Database: MapMan bin assignment (PLAZA 5.0)
Identifier: 12.3.4.1
Parent bin: Chromatin organisation > post-translational histone modification > histone arginine methylation

Genes assigned to this bin (2):
- Asa1G00490
- Asa6G06094
